One subsystem of EMBL GEMs Rhodococcus marinonascens NBRC 14363, a genome-scale metabolic model of Rhodococcus marinonascens NBRC 14363: 5 reactions and 4 genes.
The model file names no subsystems; reactions are grouped by the subsystem or pathway that their identifiers have in BiGG, VMH, KEGG or MetaCyc, so a group may be only a fragment of its pathway.

1. 3-hydroxyacyl-CoA dehydratase (3-hydroxyisobutyryl-CoA) (mitochondria), EC 4.2.1.17
   H2O + 2-Methylprop-2-enoyl-CoA → (S)-3-Hydroxyisobutyryl-CoA  (cytosol)

2. 2 Methylprop 2 enoyl CoA  2 Methylbut 2 enoyl CoA, EC 4.2.1.17
   H2O + Trans-2-Methylbut-2-enoyl-CoA ⇌ (S)-3-Hydroxy-2-methylbutyryl-CoA  (cytosol)
   Genes: WP_072687428.1 or WP_072690880.1

3. 3 hydroxyacyl CoA dehydrogenase  2 Methylacetoacetyl CoA, EC 1.1.1.35
   NAD+ + (S)-3-Hydroxy-2-methylbutyryl-CoA ⇌ H+ + NADH + 2-Methyl-3-acetoacetyl-CoA  (cytosol)

4. 2-Methylacetyl-CoA thiolase, EC 2.3.1.9
   CoA + 2-Methyl-3-acetoacetyl-CoA → Acetyl-CoA + Propanoyl-CoA  (cytosol)
   Genes: WP_072687833.1 or WP_072688094.1

5. 2-oxoisovalerate dehydrogenase (acylating; 3-methyl-2-oxopentanoate), EC 1.2.1.25
   (S)-3-Methyl-2-oxopentanoate + CoA + NAD+ → CO2 + NADH + 2-Methylbutanoyl-CoA  (cytosol)

Genes: WP_072687428.1, WP_072690880.1, WP_072687833.1, WP_072688094.1

Subsystem: Valine, leucine and isoleucine degradation